Phosphatidylcholine biosynthesis in Anopheles minimus

Class: Phospholipid metabolism. Proteins placed by automatic annotation (unreviewed entries).

Other members. Genes: AMIN000141 (A0A182VQ12)
